Organism: Sideroxydans lithotrophicus ES-1. Proteins placed by automatic annotation (unreviewed entries).

Sub-pathway: 2-hydroxy-3-oxobutyl phosphate from D-ribulose 5-phosphate
Step 1 of 1: 3,4-dihydroxy-2-butanone-4-phosphate synthase (EC 4.1.99.12). Genes: ribB (Slit_0654, D5CNI1)
  D-ribulose 5-phosphate = (2S)-2-hydroxy-3-oxobutyl phosphate + formate + H(+) [RHEA:18457]

Sub-pathway: 5-amino-6-(D-ribitylamino)uracil from GTP
Step 2 of 4: diaminohydroxyphosphoribosylaminopyrimidine deaminase (EC 3.5.4.26); 5-amino-6-(5-phosphoribosylamino)uracil reductase (EC 1.1.1.193). Genes: Slit_0652 (D5CNH9)
  2,5-diamino-6-hydroxy-4-(5-phosphoribosylamino)-pyrimidine + H2O + H(+) = 5-amino-6-(5-phospho-D-ribosylamino)uracil + NH4(+) [RHEA:21868]
  5-amino-6-(5-phospho-D-ribitylamino)uracil + NADP(+) = 5-amino-6-(5-phospho-D-ribosylamino)uracil + NADPH + H(+) [RHEA:17845]

Sub-pathway: riboflavin from 2-hydroxy-3-oxobutyl phosphate and 5-amino-6-(D-ribitylamino)uracil
Step 1 of 2: 6,7-dimethyl-8-ribityllumazine synthase (EC 2.5.1.78). Genes: ribH (Slit_0655, D5CNI2)
  (2S)-2-hydroxy-3-oxobutyl phosphate + 5-amino-6-(D-ribitylamino)uracil = 6,7-dimethyl-8-(1-D-ribityl)lumazine + phosphate + 2 H2O + H(+) [RHEA:26152]

Pathway: riboflavin biosynthesis (cofactor biosynthesis) in Sideroxydans lithotrophicus ES-1.
